LPS lipid A biosynthesis in Leptothrix cholodnii SP-6

Class: Bacterial outer membrane biogenesis. Proteins placed by automatic annotation (unreviewed entries).

Member: UDP-N-acetylglucosamine diphosphorylase (EC 2.7.7.23); glucosamine-1-phosphate N-acetyltransferase (EC 2.3.1.157). Genes: glmU (Lcho_0098, B1Y626)
  N-acetyl-alpha-D-glucosamine 1-phosphate + UTP + H(+) = UDP-N-acetyl-alpha-D-glucosamine + diphosphate [RHEA:13509]
  alpha-D-glucosamine 1-phosphate + acetyl-CoA = N-acetyl-alpha-D-glucosamine 1-phosphate + CoA + H(+) [RHEA:13725]
Member: lipid-A-disaccharide synthase (EC 2.4.1.182). Genes: lpxB (Lcho_2837, B1XXI2)
  a lipid X + a UDP-2-N,3-O-bis[(3R)-3-hydroxyacyl]-alpha-D-glucosamine = a lipid A disaccharide + UDP + H(+) [RHEA:67828]
